# Photosynthesis - Thermoleptolyngbya sichuanensis
KEGG pathway theu00195
Organism: Thermoleptolyngbya sichuanensis (Prokaryotes > Bacteria > Cyanobacteriota > Thermoleptolyngbya)
Projected from a reference pathway through KEGG orthologs, so not all of it need apply to this organism.
Class: Metabolism > Energy metabolism

Photosynthesis in green plants and specialized bacteria is the process of utilizing light energy to synthesize organic compounds from carbon dioxide and water. It consists of the light dependent part (light reaction) and the light independent part (dark reaction, carbon fixation). The light reaction takes place in thylakoid, a membrane-bound compartment inside chloroplasts and cyanobacteria. The light energy is used by photosystems I and II to generate proton motive force and reducing power (NADPH or NADH). The proton motive force is used by ATP synthase to generate ATP, essentially in the same way as the mitochondrial respiratory chain. The supplies of ATP and NAD(P)H are then used to fix carbon dioxide.

Reactions:
- Plastoquinol + Oxidized plastocyanin => Plastoquinone + Reduced plastocyanin. Plastoquinol + 2 Oxidized plastocyanin + 2 H+ <=> Plastoquinone + 2 Reduced plastocyanin + 4 H+ (R03817, EC 7.1.1.6). Catalysed by cytochrome b6-f complex iron-sulfur subunit: HPC62_05865, HPC62_06390.
- Plastoquinone + H2O => Plastoquinol + Oxygen. 2 H2O + 2 Plastoquinone + 4 hn <=> Oxygen + 2 Plastoquinol (R09503, EC 1.10.3.9). Catalysed by photosystem II P680 reaction center D1 protein: psbA (HPC62_13455), psbA (HPC62_16960), psbA (HPC62_21575); photosystem II P680 reaction center D2 protein: psbD (HPC62_17850), psbD (HPC62_22480).
- Reduced plastocyanin + Oxidized ferredoxin => Oxidized plastocyanin + Reduced ferredoxin. Reduced plastocyanin + Oxidized ferredoxin + hn <=> Oxidized plastocyanin + Reduced ferredoxin (R09542, EC 1.97.1.12). Catalysed by photosystem I P700 chlorophyll a apoprotein A1: psaA (HPC62_02425); photosystem I P700 chlorophyll a apoprotein A2: psaB (HPC62_02430); photosystem I iron-sulfur center: psaC (HPC62_11890).

Other genes on the map:
- psbB (HPC62_17190): photosystem II chlorophyll-binding protein CP47 [K02704]
- psbC (HPC62_17855): photosystem II reaction center protein CP43 [K02705]
- psbE (HPC62_14190): cytochrome b559 subunit alpha [K02707]
- HPC62_14195: cytochrome b559 subunit beta [K02708]
- psbH (HPC62_04385): photosystem II reaction center protein PsbH [K02709]
- HPC62_18115: photosystem II reaction center protein I [K02710]
- HPC62_14205: photosystem II reaction center protein J [K02711]
- HPC62_13035: photosystem II reaction center protein K [K02712]
- HPC62_14200: photosystem II reaction center protein L [K02713]
- HPC62_17200: photosystem II reaction center protein M [K02714]
- HPC62_05920: Photosystem II manganese-stabilizing polypeptide [K02716]
- HPC62_16305: photosystem II oxygen evolving complex protein PsbP [K02717]
- HPC62_17185: photosystem II reaction center protein T [K02718]
- psbU (HPC62_12965): photosystem II complex extrinsic protein PsbU [K02719]
- HPC62_18545: cytochrome c-550 [K02720]
- psbV2 (HPC62_21770): photosystem II cytochrome PsbV2 [K02720]
- HPC62_22965: Photosystem II reaction center X protein [K02722]
- HPC62_09710: photosystem II protein Y [K02723]
- psbZ (HPC62_03985): photosystem II reaction center protein PsbZ [K02724]
- psb27 (HPC62_03385): photosystem II protein Psb27 [K08902]
- psb28 (HPC62_12495): photosystem II reaction center protein Psb28 [K08903]
- psb28 (HPC62_19315): photosystem II reaction center protein Psb28 [K08904]
- HPC62_09315: Photosystem I reaction center subunit II [K02692]
- HPC62_01440: photosystem I reaction center subunit IV [K02693]
- HPC62_19595: Photosystem I reaction center subunit III [K02694]
- psaI (HPC62_19360): photosystem I reaction center subunit VIII [K02696]
- HPC62_19600: photosystem I reaction center subunit IX [K02697]
- psaK (HPC62_00790): photosystem I reaction center subunit PsaK [K02698]
- psaK (HPC62_03420): photosystem I reaction center subunit PsaK [K02698]
- HPC62_19365: photosystem I reaction center protein subunit XI [K02699]
- HPC62_20490: photosystem I reaction center subunit XII [K02700]
- psaX (HPC62_18100): photosystem I protein PsaX [K02702]
- HPC62_05860: apocytochrome f [K02634]
- HPC62_04790: cytochrome b6 [K02635]
- HPC62_04785: cytochrome b6-f complex subunit IV [K02637]
- petG (HPC62_07625): cytochrome b6-f complex subunit PetG [K02640]
- HPC62_12880: cytochrome B6 [K02642]
- HPC62_13840: cytochrome B6 [K02643]
- petN (HPC62_21960): cytochrome b6-f complex subunit PetN [K03689]
- HPC62_09265: plastocyanin [K02638]
- HPC62_01710: 2Fe-2S iron-sulfur cluster binding domain-containing protein [K02639]
- HPC62_11600: 2Fe-2S iron-sulfur cluster binding domain-containing protein [K02639]
- HPC62_20015: 2Fe-2S iron-sulfur cluster binding domain-containing protein [K02639]
- HPC62_21850: 2Fe-2S iron-sulfur cluster binding domain-containing protein [K02639]
- HPC62_21640: ferredoxin-NADP reductase [K02641; EC 1.18.1.2]
- HPC62_08525: c-type cytochrome [K08906]
- HPC62_12870: F0F1 ATP synthase subunit epsilon [K02114]
- atpD (HPC62_12865): F0F1 ATP synthase subunit beta [K02112; EC 7.1.2.2, 7.2.2.1]
- HPC62_08585: F0F1 ATP synthase subunit gamma [K02115]
- atpA (HPC62_08590): F0F1 ATP synthase subunit alpha [K02111; EC 7.1.2.2, 7.2.2.1]
- HPC62_08595: F0F1 ATP synthase subunit delta [K02113]
- HPC62_08600: F0F1 ATP synthase subunit B [K02109]
- HPC62_08605: F0F1 ATP synthase subunit B' [K02109]
- atpE (HPC62_08610): ATP synthase F0 subunit C [K02110]
- HPC62_08615: F0F1 ATP synthase subunit A [K02108]

Modules complete in this genome:
- F-type ATPase, prokaryotes and chloroplasts (M00157)
- Cytochrome b6f complex (M00162)
- Photosystem II (M00161)
- Photosystem I (M00163)
